Organism: Zea mays
Source: MapMan bin assignment (MapMan store resource 537)

Biosynthesis (23):
- IPT4 (isopentenyl transferase IPT4)
- LOC100158226 (isopentenyl transferase IPT5)
- LOC100191347 (carboxy-lyase)
- LOC100194047 (carboxy-lyase)
- LOC100272861 (Cytokinin riboside 5'-monophosphate phosphoribohydrolase LOG5)
- LOC100275503 (uncharacterized LOC100275503)
- LOC100280269 (putative cytochrome P450 superfamily protein)
- LOC100282620 (carboxy-lyase)
- LOC100283248 (carboxy-lyase)
- LOC100285847 (uncharacterized LOC100285847)
- LOC100383171 (Cytokinin riboside 5'-monophosphate phosphoribohydrolase LOG3)
- LOC100384413 (uncharacterized LOC100384413)
- LOC100501848 (putative cytochrome P450 superfamily protein)
- LOC103630695 (adenylate isopentenyltransferase)
- LOC103636191 (adenylate isopentenyltransferase)
- LOC103644233 (adenylate isopentenyltransferase 5, chloroplastic)
- LOC103646208 (probable cytokinin riboside 5'-monophosphate phosphoribohydrolase LOGL6)
- LOC103646537 (adenylate isopentenyltransferase 5, chloroplastic)
- LOC103649047 (adenylate isopentenyltransferase 5, chloroplastic)
- LOC103649140 (cytokinin hydroxylase)
- LOC103651327 (adenylate isopentenyltransferase)
- LOC103651988 (adenylate isopentenyltransferase 5, chloroplastic)
- Zm00001d029127

Perception and signal transduction (35):
LOC100191412, LOC100217045, LOC100217235, LOC100274010, LOC100274238, LOC100281022, LOC100283359, LOC100285939, LOC103625775, LOC103629724, LOC103630112, LOC103636390, LOC103638799, LOC103643345, LOC103643497, LOC103653387, LOC118472295, LOC541613, LOC541624, LOC541625, LOC541629, LOC541630, LOC541633, LOC541634, LOC541636,
LOC541638, LOC541639, LOC541641, LOC541642, LOC542586, LOC542596, LOC732761, LOC732762, LOC732835, Zm00001d036803

Conjugation and degradation (18):
- LOC100272805 (uncharacterized LOC100272805)
- LOC103647914 (cis-zeatin O-glucosyltransferase 1-like)
- LOC100526749 (uncharacterized LOC100526749)
- LOC542056 (cytokinin oxidase 3)
- LOC100526747 (uncharacterized LOC100526747)
- LOC542507 (cytokinin oxidase 2)
- LOC542585 (cytokinin oxidase 1)
- LOC100526750 (uncharacterized LOC100526750)
- LOC103641859 (cytokinin oxidase11)
- LOC100280446 (cytokinin dehydrogenase 10)
- LOC103654801 (cytokinin dehydrogenase 7)
- LOC100526753 (uncharacterized LOC100526753)
- LOC100273251 (Cis-zeatin O-glucosyltransferase 1)
- LOC103636476 (cis-zeatin O-glucosyltransferase 2)
- LOC100526752 (uncharacterized LOC100526752)
- LOC541881 (cis-zeatin O-glucosyltransferase 1)
- LOC103640050 (cytokinin oxidase9)
- LOC100216698 (uncharacterized LOC100216698)

Transport (1):
- LOC100501068 (uncharacterized LOC100501068)

MapMan bin: Phytohormone action > cytokinin
Identifier: 11.4
Parent bin: Phytohormone action
Child terms with annotated genes: Phytohormone action > cytokinin > biosynthesis (23); Phytohormone action > cytokinin > perception and signal transduction (35); Phytohormone action > cytokinin > conjugation and degradation (18); Phytohormone action > cytokinin > transport (1)
